Prostaglandin biosynthesis in Caenorhabditis elegans

Class: Lipid metabolism. Proteins placed by automatic annotation (unreviewed entries).

Member: prostaglandin-E synthase (EC 5.3.99.3). Genes: pges-2 (CELE_R11A8.5, Q21925)
  prostaglandin H2 = prostaglandin E2 [RHEA:12893]
  prostaglandin H2 = (12S)-hydroxy-(5Z,8E,10E)-heptadecatrienoate + malonaldehyde [RHEA:48644]
